Pathway: Lipoic acid metabolism - Kosakonia radicincitans
KEGG pathway krd00785
Organism: Kosakonia radicincitans (Prokaryotes > Bacteria > Enterobacteria > Kosakonia)
The steps and any description are KEGG's general ones. This genome's genes are matched to them by orthology.
Class: Metabolism > Metabolism of cofactors and vitamins

Pyruvate oxidation, pyruvate => acetyl-CoA (module M00307, complete in this genome)
(1) Pyruvate + Thiamin diphosphate => 2-(alpha-Hydroxyethyl)thiamine diphosphate. Pyruvate + Thiamin diphosphate <=> 2-(alpha-Hydroxyethyl)thiamine diphosphate + CO2 (R00014, EC 1.2.4.1). Catalysed by pyruvate dehydrogenase E1 component: aceE (A3780_02840).
(2) 2-(alpha-Hydroxyethyl)thiamine diphosphate + Enzyme N6-(lipoyl)lysine <=> [Dihydrolipoyllysine-residue acetyltransferase] S-acetyldihydrolipoyllysine + Thiamin diphosphate (R03270, EC 1.2.4.1). Catalysed by pyruvate dehydrogenase E1 component: aceE.
(3) [Dihydrolipoyllysine-residue acetyltransferase] S-acetyldihydrolipoyllysine => Acetyl-CoA + Enzyme N6-(dihydrolipoyl)lysine. Acetyl-CoA + Enzyme N6-(dihydrolipoyl)lysine <=> CoA + [Dihydrolipoyllysine-residue acetyltransferase] S-acetyldihydrolipoyllysine (R02569, EC 2.3.1.12). Catalysed by pyruvate dehydrogenase E2 component (dihydrolipoyllysine-residue acetyltransferase): aceF (A3780_02845).
Alternative to steps 1-3: Pyruvate => Acetyl-CoA. Pyruvate + CoA + NAD+ <=> Acetyl-CoA + CO2 + NADH + H+ (R00209, EC 1.2.1.104). Catalysed by pyruvate dehydrogenase E1 component: aceE; dihydrolipoyl dehydrogenase: A3780_02850; pyruvate dehydrogenase E2 component (dihydrolipoyllysine-residue acetyltransferase): aceF. Alternatively: 2 Reduced ferredoxin + Acetyl-CoA + CO2 + 2 H+ <=> 2 Oxidized ferredoxin + Pyruvate + CoA (R01196, EC 1.2.7.1). Catalysed by pyruvate-ferredoxin/flavodoxin oxidoreductase: A3780_10735, A3780_11995. Alternatively: Pyruvate + CoA + Oxidized flavodoxin <=> Acetyl-CoA + CO2 + Reduced flavodoxin (R10866, EC 1.2.8.1). Catalysed by pyruvate-ferredoxin/flavodoxin oxidoreductase: A3780_10735, A3780_11995.
(4) Enzyme N6-(dihydrolipoyl)lysine <=> Enzyme N6-(lipoyl)lysine. Enzyme N6-(dihydrolipoyl)lysine + NAD+ <=> Enzyme N6-(lipoyl)lysine + NADH + H+ (R07618, EC 1.8.1.4). Catalysed by dihydrolipoyl dehydrogenase: A3780_02850.

Lipoic acid biosynthesis, plants and bacteria, octanoyl-ACP => dihydrolipoyl-E2/H (module M00881, complete in this genome)
(1) Octanoyl-[acp] => [Lipoyl-carrier protein E2]-N6-octanoyl-L-lysine. Octanoyl-[acp] + Lipoyl-carrier protein E2 <=> [Lipoyl-carrier protein E2]-N6-octanoyl-L-lysine + Acyl-carrier protein (R12427, EC 2.3.1.181). Catalysed by lipoyl(octanoyl) transferase: A3780_06340.
(2) [Lipoyl-carrier protein E2]-N6-octanoyl-L-lysine => Enzyme N6-(dihydrolipoyl)lysine. [Lipoyl-carrier protein E2]-N6-octanoyl-L-lysine + [Fe-S] cluster scaffold protein carrying a [4Fe-4S]2+ cluster + 2 S-Adenosyl-L-methionine + 2 Reduced [2Fe-2S] ferredoxin + 8 H+ <=> Enzyme N6-(dihydrolipoyl)lysine + [Fe-S] cluster scaffold protein + 2 Hydrogen sulfide + 4 Fe2+ + 2 L-Methionine + 2 5'-Deoxyadenosine + 2 Oxidized [2Fe-2S] ferredoxin (R12423, EC 2.8.1.8). Catalysed by lipoyl synthase: A3780_06330.
(3) From the substrate of step 1: Octanoyl-[acp] => [Glycine cleavage system H]-N6-octanoyl-L-lysine. Octanoyl-[acp] + Glycine cleavage system H <=> [Glycine cleavage system H]-N6-octanoyl-L-lysine + Acyl-carrier protein (R12428, EC 2.3.1.181). Catalysed by lipoyl(octanoyl) transferase: A3780_06340.
(4) [Glycine cleavage system H]-N6-octanoyl-L-lysine => Dihydrolipoylprotein. [Glycine cleavage system H]-N6-octanoyl-L-lysine + [Fe-S] cluster scaffold protein carrying a [4Fe-4S]2+ cluster + 2 S-Adenosyl-L-methionine + 2 Reduced [2Fe-2S] ferredoxin + 8 H+ <=> Dihydrolipoylprotein + [Fe-S] cluster scaffold protein + 2 Hydrogen sulfide + 4 Fe2+ + 2 L-Methionine + 2 5'-Deoxyadenosine + 2 Oxidized [2Fe-2S] ferredoxin (R12424, EC 2.8.1.8). Catalysed by lipoyl synthase: A3780_06330.

Glycine cleavage system (module M00621, complete in this genome)
(1) Glycine + Lipoylprotein <=> [Protein]-S8-aminomethyldihydrolipoyllysine + CO2 (R03425, EC 1.4.4.2). Catalysed by glycine cleavage system P protein (glycine dehydrogenase): A3780_19955.
(2) [Protein]-S8-aminomethyldihydrolipoyllysine + Tetrahydrofolate <=> Dihydrolipoylprotein + 5,10-Methylenetetrahydrofolate + Ammonia (R04125, EC 2.1.2.10). Catalysed by glycine cleavage system T protein (aminomethyltransferase): gcvT (A3780_19965).
(3) Dihydrolipoylprotein <=> Lipoylprotein. Dihydrolipoylprotein + NAD+ <=> Lipoylprotein + NADH + H+ (R03815, EC 1.8.1.4). Catalysed by dihydrolipoyl dehydrogenase: A3780_02850.
(4) From the substrate of step 2: Glycine + Tetrahydrofolate => Ammonia + 5,10-Methylenetetrahydrofolate. Glycine + Tetrahydrofolate + NAD+ <=> 5,10-Methylenetetrahydrofolate + Ammonia + CO2 + NADH + H+ (R01221, EC 1.4.1.27). Catalysed by glycine cleavage system P protein (glycine dehydrogenase): A3780_19955; dihydrolipoyl dehydrogenase: A3780_02850; glycine cleavage system T protein (aminomethyltransferase): gcvT; glycine cleavage system H protein: A3780_19960.

Further reactions
2-Oxoglutarate + Thiamin diphosphate => 3-Carboxy-1-hydroxypropyl-ThPP. 2-Oxoglutarate + Thiamin diphosphate <=> 3-Carboxy-1-hydroxypropyl-ThPP + CO2 (R00621, EC 1.2.4.2). Catalysed by 2-oxoglutarate dehydrogenase E1 component: A3780_06675.
3-Carboxy-1-hydroxypropyl-ThPP + Enzyme N6-(lipoyl)lysine <=> [Dihydrolipoyllysine-residue succinyltransferase] S-succinyldihydrolipoyllysine + Thiamin diphosphate (R03316, EC 1.2.4.2). Catalysed by 2-oxoglutarate dehydrogenase E1 component: A3780_06675.
[Dihydrolipoyllysine-residue succinyltransferase] S-glutaryldihydrolipoyllysine => Enzyme N6-(dihydrolipoyl)lysine + Glutaryl-CoA. Glutaryl-CoA + Enzyme N6-(dihydrolipoyl)lysine <=> CoA + [Dihydrolipoyllysine-residue succinyltransferase] S-glutaryldihydrolipoyllysine (R02571, EC 2.3.1.61). Catalysed by 2-oxoglutarate dehydrogenase E2 component (dihydrolipoamide succinyltransferase): A3780_06680.
[Dihydrolipoyllysine-residue succinyltransferase] S-succinyldihydrolipoyllysine => Succinyl-CoA + Enzyme N6-(dihydrolipoyl)lysine. Succinyl-CoA + Enzyme N6-(dihydrolipoyl)lysine <=> CoA + [Dihydrolipoyllysine-residue succinyltransferase] S-succinyldihydrolipoyllysine (R02570, EC 2.3.1.61). Catalysed by 2-oxoglutarate dehydrogenase E2 component (dihydrolipoamide succinyltransferase): A3780_06680.
(R)-Lipoate => Lipoyl-AMP. ATP + (R)-Lipoate <=> Diphosphate + Lipoyl-AMP (R07770, EC 6.3.1.20). Catalysed by lipoate---protein ligase: lplA (A3780_02280).
Octanoic acid => [Lipoyl-carrier protein E2]-N6-octanoyl-L-lysine. ATP + Octanoic acid + Lipoyl-carrier protein E2 <=> [Lipoyl-carrier protein E2]-N6-octanoyl-L-lysine + AMP + Diphosphate (R12429, EC 6.3.1.20). Catalysed by lipoate---protein ligase: lplA.
(R)-Lipoate => Lipoylprotein. ATP + (R)-Lipoate + Glycine cleavage system H <=> Lipoylprotein + AMP + Diphosphate (R12433, EC 6.3.1.20). Catalysed by lipoate---protein ligase: lplA.
Dihydrolipoate => Dihydrolipoyl-AMP. ATP + Dihydrolipoate <=> Dihydrolipoyl-AMP + Diphosphate (R12434). Catalysed by lipoate---protein ligase: lplA.
(R)-Lipoate => Enzyme N6-(lipoyl)lysine. ATP + (R)-Lipoate + Lipoyl-carrier protein E2 <=> Enzyme N6-(lipoyl)lysine + AMP + Diphosphate (R12449, EC 6.3.1.20). Catalysed by lipoate---protein ligase: lplA.

Modules complete in this genome
Glycine cleavage system (M00621)
Pyruvate oxidation, pyruvate => acetyl-CoA (M00307)
Lipoic acid biosynthesis, plants and bacteria, octanoyl-ACP => dihydrolipoyl-E2/H (M00881)
